Organism: Nocardioides marinisabuli. Proteins placed by automatic annotation (unreviewed entries).

Member: UDP-glucose 4-epimerase (EC 5.1.3.2). Genes: BKA08_002796 (A0A7Y9F2S2)
  UDP-alpha-D-glucose = UDP-alpha-D-galactose [RHEA:22168]

Pathway: galactose metabolism (carbohydrate metabolism) in Nocardioides marinisabuli.
